Organism: Spirodela polyrhiza
Source: MapMan bin assignment (MapMan store resource 545)

Genes assigned to this bin (1):
- spipo4g0107700

MapMan bin: Nucleotide metabolism > purines > catabolism > urate oxidase (UOX)
Identifier: 6.1.5.5
Parent bin: Nucleotide metabolism > purines > catabolism
